# Photosynthesis > photophosphorylation > cyclic electron flow > PGR5/PGRL1 complex

Organism: Ostreococcus lucimarinus
Source: MapMan bin assignment (Mercator4 X4, Ensembl Plants 39)

Photosynthesis > photophosphorylation > cyclic electron flow > PGR5/PGRL1 complex > PGR5-like component (1):
OSTLU_9914

Identifier: 1.1.6.1
Parent bin: Photosynthesis > photophosphorylation > cyclic electron flow
Child terms with annotated genes: Photosynthesis > photophosphorylation > cyclic electron flow > PGR5/PGRL1 complex > PGR5-like component (1)
